A KEGG organism pathway
Organism: Burkholderia arboris (Prokaryotes > Bacteria > Betaproteobacteria > Burkholderia)
Projected from a reference pathway through KEGG orthologs, so not all of it need apply to this organism.

Reactions:
  L-Selenocysteine => L-Alanine + Hydrogen selenide. L-Selenocysteine + Reduced acceptor <=> Hydrogen selenide + L-Alanine + Acceptor (R03599, EC 4.4.1.16). Catalysed by cysteine desulfurase / selenocysteine lyase: NLX30_20185.
  Hydrogen selenide => Selenophosphoric acid. ATP + Hydrogen selenide + H2O <=> AMP + Selenophosphoric acid + Orthophosphate (R03595, EC 2.7.9.3). Catalysed by selenide, water dikinase: selD (NLX30_24330).
  L-Seryl-tRNA(Sec) + Selenophosphoric acid => L-Selenocysteinyl-tRNA(Sec). L-Seryl-tRNA(Sec) + Selenophosphoric acid <=> L-Selenocysteinyl-tRNA(Sec) + Orthophosphate (R08219, EC 2.9.1.1). Catalysed by L-seryl-tRNA(Ser) seleniumtransferase: selA (NLX30_33320).
  Selenate => Adenylyl selenate. ATP + Selenate <=> Diphosphate + Adenylyl selenate (R04929, EC 2.7.7.4). Catalysed by bifunctional enzyme CysN/CysC: cysN (NLX30_12750); sulfate adenylyltransferase subunit 1: NLX30_14535; sulfate adenylyltransferase subunit 2: cysD (NLX30_12745), cysD (NLX30_14540).
  L-Selenocystathionine => Selenohomocysteine. L-Selenocystathionine + H2O <=> Selenohomocysteine + Ammonia + Pyruvate (R04941, EC 4.4.1.13). Catalysed by cysteine-S-conjugate beta-lyase: NLX30_10520, metC (NLX30_20655), metC (NLX30_22395), metC (NLX30_26950).
  Selenohomocysteine => L-Selenomethionine. Selenohomocysteine + 5-Methyltetrahydropteroyltri-L-glutamate <=> L-Selenomethionine + Tetrahydropteroyltri-L-glutamate (R09365, EC 2.1.1.13, 2.1.1.14). Catalysed by 5-methyltetrahydrofolate--homocysteine methyltransferase: NLX30_16795, metH (NLX30_16800); 5-methyltetrahydropteroyltriglutamate--homocysteine methyltransferase: metE (NLX30_24715), NLX30_36290.
  L-Selenomethionine => Methaneselenol. L-Selenomethionine + H2O <=> Methaneselenol + Ammonia + 2-Oxobutanoate (R04770, EC 4.4.1.11). Catalysed by methionine-gamma-lyase: NLX30_20985.
  L-Selenomethionine => Selenomethionyl-tRNA(Met). ATP + L-Selenomethionine + tRNA(Met) <=> AMP + Diphosphate + Selenomethionyl-tRNA(Met) (R04773, EC 6.1.1.10). Catalysed by methionyl-tRNA synthetase: metG (NLX30_14345), NLX30_34755.
  Selenite => Hydrogen selenide. Hydrogen selenide + 3 NADP+ + 3 H2O <=> Selenite + 3 NADPH + 5 H+ (R03596, EC 1.8.1.9). Catalysed by thioredoxin reductase (NADPH): trxB (NLX30_04800).
  Methylselenic acid => Methaneselenol. 2 NADPH + 2 H+ + Methylselenic acid <=> 2 NADP+ + 2 H2O + Methaneselenol (R09372, EC 1.8.1.9). Catalysed by thioredoxin reductase (NADPH): trxB.

The pathway described above: Selenocompound metabolism - Burkholderia arboris
KEGG pathway bari00450
Class: Metabolism > Metabolism of other amino acids
